# Integrated stress response (ISR) signaling pathway - Anaerotignum propionicum
KEGG pathway cpro04156
Organism: Anaerotignum propionicum (Prokaryotes > Bacteria > Clostridia > Anaerotignum)
Derived from the reference map by orthology, which does not show that the pathway is active here.
Class: Cellular Processes > Cell growth and death

Genes:
- htpG_2 (CPRO_25600): chaperone protein HtpG [K04079]
- CPRO_02960: tRNA-Met [K14230]
- CPRO_22490: tRNA-Met [K14230]
- CPRO_22520: tRNA-Met [K14230]
- CPRO_29060: tRNA-Met [K14230]
- CPRO_30120: tRNA-Met [K14230]
- dnaK (CPRO_25780): chaperone protein DnaK [K04043]
- groL (CPRO_20480): 60 kDa chaperonin [K04077; EC 5.6.1.7]
